Heme biosynthesis in Urechidicola croceus LPB0138

Genome GCF_001761325.1 (Bacteroidota); 12 of 14 orthologous groups present.

- GlnS, Glutamyl-tRNA synthetase (COG0008; EC 6.1.1.17): LPB138_RS10400 (WP_070237228.1, 559 aa), LPB138_RS10675 (WP_070237277.1, 512 aa)
  tRNA(Glu) + L-glutamate + ATP = L-glutamyl-tRNA(Glu) + AMP + diphosphate
- HemA, Glutamyl-tRNA reductase (COG0373; EC 1.2.1.70): LPB138_RS06050 (WP_070236402.1, 418 aa)
  (S)-4-amino-5-oxopentanoate + tRNA(Glu) + NADP(+) = L-glutamyl-tRNA(Glu) + NADPH + H(+)
- HemL, Glutamate-1-semialdehyde aminotransferase (COG0001; EC 5.4.3.8): LPB138_RS06035 (WP_070238190.1, 430 aa)
  (S)-4-amino-5-oxopentanoate = 5-aminolevulinate
- HemB, Delta-aminolevulinic acid dehydratase (porphobilinogen synthase) (COG0113; EC 4.2.1.24): LPB138_RS06040 (WP_070236400.1, 321 aa)
  2 5-aminolevulinate = porphobilinogen + 2 H2O + H(+)
- HemC, Porphobilinogen deaminase (COG0181; EC 2.5.1.61): LPB138_RS06045 (WP_070236401.1, 531 aa)
  4 porphobilinogen + H2O = hydroxymethylbilane + 4 NH4(+)
- HemD, Uroporphyrinogen-III synthase (COG1587; EC 4.2.1.75): LPB138_RS06045 (WP_070236401.1, 531 aa), LPB138_RS10200 (WP_070237191.1, 248 aa)
  hydroxymethylbilane = uroporphyrinogen III + H2O
- HemE, Uroporphyrinogen-III decarboxylase (COG0407; EC 4.1.1.37): LPB138_RS06025 (WP_070236398.1, 340 aa)
  uroporphyrinogen III + 4 H(+) = coproporphyrinogen III + 4 CO2
- HemF, Coproporphyrinogen III oxidase, oxygen-dependent (COG0408; EC 1.3.3.3): LPB138_RS06015 (WP_070236396.1, 300 aa)
  coproporphyrinogen III + O2 + 2 H(+) = protoporphyrinogen IX + 2 CO2 + 2 H2O
- HemN, Coproporphyrinogen III oxidase, SAM-dependent (COG0635; EC 1.3.98.3): LPB138_RS07370 (WP_070236647.1, 380 aa)
  coproporphyrinogen III + 2 S-adenosyl-L-methionine = protoporphyrinogen IX + 2 5'-deoxyadenosine + 2 L-methionine + 2 CO2
- HemJ, Protoporphyrinogen oxidase HemJ (COG1981; EC 1.3.99.-): LPB138_RS06065 (WP_070236405.1, 178 aa)
- HemH, Protoheme ferro-lyase (ferrochelatase) (COG0276; EC 4.99.1.1): LPB138_RS06060 (WP_070236404.1, 344 aa)
- CysG2, Siroheme synthase (precorrin-2 oxidase/ferrochelatase domain) (COG1648; EC 1.3.1.76): LPB138_RS07915 (WP_070236749.1, 193 aa)
  precorrin-2 + NAD(+) = sirohydrochlorin + NADH + 2 H(+)
Not found in this genome: FldA (COG0716), HemY (COG1232)
